Pathway: beta-Alanine metabolism - Staphylococcus equorum
KEGG pathway seqo00410
Organism: Staphylococcus equorum (Prokaryotes > Bacteria > Bacilli > Staphylococcus)
Projected from a reference pathway through KEGG orthologs, so not all of it need apply to this organism.
Only part of this genome's gene assignments is listed here.
Class: Metabolism > Metabolism of other amino acids

Reactions:
beta-Alanine <=> 3-Oxopropanoate. beta-Alanine + 2-Oxoglutarate <=> 3-Oxopropanoate + L-Glutamate (R00908, EC 2.6.1.19). Catalysed by 4-aminobutyrate aminotransferase / (S)-3-amino-2-methylpropionate transaminase / 5-aminovalerate transaminase: SE1039_23660.
beta-Alanine => Pantothenate. ATP + (R)-Pantoate + beta-Alanine <=> AMP + Diphosphate + Pantothenate (R02473, EC 6.3.2.1). Catalysed by pantoate--beta-alanine ligase: SE1039_24090.
3-Aminopropanal => beta-Alanine. 3-Aminopropanal + NAD+ + H2O <=> beta-Alanine + NADH + H+ (R00904, EC 1.2.1.3). Catalysed by aldehyde dehydrogenase (NAD+): SE1039_18120.
4-Aminobutyraldehyde => 4-Aminobutanoate. 4-Aminobutyraldehyde + NAD+ + H2O <=> 4-Aminobutanoate + NADH + H+ (R02549, EC 1.2.1.3). Catalysed by aldehyde dehydrogenase (NAD+): SE1039_18120.
